Cell wall organisation > pectin > rhamnogalacturonan II > biosynthesis > 1,3-alpha-D-xylosyltransferase
Trochodendron aralioides, MapMan bin assignment (PLAZA 5.0)

Identifier: 21.3.3.1.1
Parent bin: Cell wall organisation > pectin > rhamnogalacturonan II > biosynthesis

Genes assigned to this bin (2):
- TAR374G1459
- TAR629G0966
